Pathway: Ether lipid metabolism - Sulfurimonas denitrificans
KEGG pathway tdn00565
Organism: Sulfurimonas denitrificans (Prokaryotes > Bacteria > Campylobacterota > Sulfurimonas)
Derived from the reference map by orthology, which does not show that the pathway is active here.
Class: Metabolism > Lipid metabolism

Reactions
* O-1-Alk-1-enyl-2-acyl-sn-glycero-3-phosphoethanolamine => 1-(1-Alkenyl)-sn-glycero-3-phosphoethanolamine. O-1-Alk-1-enyl-2-acyl-sn-glycero-3-phosphoethanolamine + H2O <=> 1-(1-Alkenyl)-sn-glycero-3-phosphoethanolamine + Carboxylate (R07379, EC 3.1.1.4). Catalysed by phospholipase A1/A2: Suden_0016.
* 1-Radyl-2-acyl-sn-glycero-3-phosphocholine => 1-Organyl-2-lyso-sn-glycero-3-phosphocholine. 1-Radyl-2-acyl-sn-glycero-3-phosphocholine + H2O <=> 1-Organyl-2-lyso-sn-glycero-3-phosphocholine + Carboxylate (R07387, EC 3.1.1.4). Catalysed by phospholipase A1/A2: Suden_0016.
